Organism: Mycobacterium riyadhense. Proteins placed by automatic annotation (unreviewed entries).

Sub-pathway: 7,8-dihydroneopterin triphosphate from GTP
Step 1 of 1: GTP cyclohydrolase I (EC 3.5.4.16). Genes: AWC22_02180 (A0A1X2BQP4), folE (AWC22_25270, A0A1X2C394)
  GTP + H2O = 7,8-dihydroneopterin 3'-triphosphate + formate + H(+) [RHEA:17473]

Pathway: 7,8-dihydroneopterin triphosphate biosynthesis (cofactor biosynthesis) in Mycobacterium riyadhense.
